AMP biosynthesis via salvage pathway in Vibrio scophthalmi

Class: Purine metabolism. Proteins placed by automatic annotation (unreviewed entries).

Sub-pathway: AMP from ADP
Step 1 of 1: adenylate kinase (EC 2.7.4.3). Genes: adk (VSVS05_02046, A0A1C7FB17)
  AMP + ATP = 2 ADP [RHEA:12973]

Sub-pathway: AMP from adenine
Step 1 of 1: adenine phosphoribosyltransferase (EC 2.4.2.7). Genes: aprT (VSVS05_00752, A0A1C7F966)
  AMP + diphosphate = 5-phospho-alpha-D-ribose 1-diphosphate + adenine [RHEA:16609]
